MapMan bin: Chromatin organisation > chromatin structure > DNA wrapping > histone (H2B)
Species: Brassica oleracea
Database: MapMan bin assignment (PLAZA 5.0)
Identifier: 12.1.1.2
Parent bin: Chromatin organisation > chromatin structure > DNA wrapping

Genes assigned to this bin (13):
- BolC3t15486H
- BolC3t13726H
- BolC9t58251H
- BolC3t19293H
- BolC4t27315H
- BolC6t37348H
- BolC3t13777H
- BolC2t07300H
- BolC5t29386H
- BolC9t58112H
- BolC8t50500H
- BolC4t23747H
- BolC4t25459H
